L-tryptophan biosynthesis in Natronorubrum bangense JCM 10635

Class: Amino-acid biosynthesis. Proteins placed by automatic annotation (unreviewed entries).

Sub-pathway: L-tryptophan from chorismate
Step 1 of 5: anthranilate synthase (EC 4.1.3.27). Genes: C494_18823 (L9W2C3), trpE (C494_17838, L9W3C1)
  chorismate + L-glutamine = anthranilate + pyruvate + L-glutamate + H(+) [RHEA:21732]
Step 2 of 5: anthranilate phosphoribosyltransferase (EC 2.4.2.18). Genes: trpD (C494_17848, L9W3V2)
  N-(5-phospho-beta-D-ribosyl)anthranilate + diphosphate = 5-phospho-alpha-D-ribose 1-diphosphate + anthranilate [RHEA:11768]
Step 3 of 5: phosphoribosylanthranilate isomerase (EC 5.3.1.24). Genes: trpF (C494_17843, L9W3F9)
  N-(5-phospho-beta-D-ribosyl)anthranilate = 1-(2-carboxyphenylamino)-1-deoxy-D-ribulose 5-phosphate [RHEA:21540]
Step 4 of 5: indole-3-glycerol-phosphate synthase (EC 4.1.1.48). Genes: trpC (C494_12190, L9WHX7)
  1-(2-carboxyphenylamino)-1-deoxy-D-ribulose 5-phosphate + H(+) = (1S,2R)-1-C-(indol-3-yl)glycerol 3-phosphate + CO2 + H2O [RHEA:23476]
Step 5 of 5: tryptophan synthase (EC 4.2.1.20). Genes: trpB (C494_12185, L9WF22), trpA (C494_12180, L9WFA0), trpB (C494_03615, L9WPK6)
  (1S,2R)-1-C-(indol-3-yl)glycerol 3-phosphate + L-serine = D-glyceraldehyde 3-phosphate + L-tryptophan + H2O [RHEA:10532]

Not placed at a step:
Member: isochorismate synthase (EC 5.4.4.2). Genes: C494_17243 (L9W4F7)
  chorismate = isochorismate [RHEA:18985]
